13q12.12 copy number variation
Organism: Canis familiaris. WikiPathways WP5406.
This pathway was inferred from Homo sapiens pathway WP5406.gpml (WP5406_r140821) with a 83.0% conversion rate.
Classified as: chromosomal deletion syndrome; chromosomal duplication syndrome; disease pathway

Copy number variations in the region 13q12.12 (exact position: chr13:23555358-24884622 (GRCh37), numbers from Kirov et al. 2014 10.1016/j.biopsych.2013.07.022  and literature cited there) are rare, pathological mutations in the human genome. It is a risk variation for neuropsychiatric diseases like schizophrenia (Kirov et al. 2014, 10.1016/j.biopsych.2013.07.022) and with the presence of SACS it harbors a gene known for causing Spastic ataxia (MIM # 270550).

How the pathway is wired (the order is not curated; it follows the arrows of the diagram):
1. SGCG binds FLNC (PMID 10629222)
2. SGCG binds SGCA:SSPN:DAG1:SGCD:Dystrophin glycoprotein complex:DMD:SNTB1:SGCB:DTNA:SNTA1:SGCG complex (PMID 10714584, 8968750)
3. SACS -| ATXN1 (PMID 19208651)
4. SACS stimulates Hsp70 chaperone machinery (PMID 19208651)
5. MIPEP -> Mitochondrial peptidase cleaves proteins to mature size
6. C1QTNF9B (LOC609026) binds C1QTNF9 (LOC609026) (PMID 19666007)
7. C1QTNF9B (LOC609026) binds ADIPOQ (PMID 19666007)
8. TNFRSF19 stimulates (TRAF3, TRAF2, TRAF1, TRAF5) (PMID 10809768)
9. TNFRSF19 stimulates (RTN4R, LINGO1) (PMID 15694321)
10. (TRAF3, TRAF2, TRAF1, TRAF5) stimulates JNK pathway (MAPK8, MAPK9) (PMID 10809768)
11. JNK pathway (MAPK8, MAPK9) stimulates [Apoptosis]
12. (RTN4R, LINGO1) -| Neurite outgrowth (PMID 15694321)
13. SPATA13 stimulates GDP (PMID 17145773)
14. GDP stimulates RHOA (PMID 17145773)
15. GDP stimulates RAC1 (PMID 17145773, 17599059)
16. GDP stimulates CDC42 (LOC403934) (PMID 17145773, 17599059)
17. MAG binds RTN4R
18. RTN4 stimulates RTN4R

Also drawn, without a connecting line: LINC00362; LINC00327; LINC00352; MIR2276

Members (31): SACS, RTN4R, MIPEP, ATXN1, MAPK8, TRAF3, RAC1, SPATA13, LOC403934, SGCA, LOC609026, TNFRSF19, SSPN, DAG1, RTN4, SGCD, TRAF2, DMD, RHOA, MAG, TRAF1, ADIPOQ, SNTB1, LINGO1, MAPK9, SGCB, FLNC, TRAF5, SGCG, DTNA, SNTA1

Compounds: GDP

Linked pathways: Apoptosis
Diagram labels: chr13:23555358
Notes on components:
- Dystrophin glycoprotein complex: Complex portal
References:
- Thompson TG et al. (2000) Filamin 2 (FLN2): A muscle-specific sarcoglycan interacting protein. J Cell Biol. PMID 10629222
- Peterson JM et al. (2009) CTRP8 and CTRP9B are novel proteins that hetero-oligomerize with C1q/TNF family members. Biochem Biophys Res Commun. PMID 19666007
- Vainzof M et al. (1996) The sarcoglycan complex in the six autosomal recessive limb-girdle muscular dystrophies. Hum Mol Genet. PMID 8968750
- Eby MT et al. (2000) TAJ, a novel member of the tumor necrosis factor receptor family, activates the c-Jun N-terminal kinase pathway and mediates caspase-independent cell death. J Biol Chem. PMID 10809768
- Parfitt DA et al. (2009) The ataxia protein sacsin is a functional co-chaperone that protects against polyglutamine-expanded ataxin-1. Hum Mol Genet. PMID 19208651
- Nowak KJ et al. (2000) Severe gamma-sarcoglycanopathy caused by a novel missense mutation and a large deletion. Neuromuscul Disord. PMID 10714584
- Park JB et al. (2005) A TNF receptor family member, TROY, is a coreceptor with Nogo receptor in mediating the inhibitory activity of myelin inhibitors. Neuron. PMID 15694321
- Hamann MJ et al. (2007) Asef2 functions as a Cdc42 exchange factor and is stimulated by the release of an autoinhibitory module from a concealed C-terminal activation element. Mol Cell Biol. PMID 17145773
- Chew A et al. (1997) Cloning, expression, and chromosomal assignment of the human mitochondrial intermediate peptidase gene (MIPEP). Genomics. PMID 9073519
- Kawasaki Y et al. (2007) Identification and characterization of Asef2, a guanine-nucleotide exchange factor specific for Rac1 and Cdc42. Oncogene. PMID 17599059